Phytohormone action > brassinosteroid
Durio zibethinus, MapMan bin assignment (PLAZA 5.0)

Identifier: 11.3
Parent bin: Phytohormone action
Child terms with annotated genes: Phytohormone action > brassinosteroid > biosynthesis (13); Phytohormone action > brassinosteroid > perception and signal transduction (52); Phytohormone action > brassinosteroid > conjugation and degradation (4)

Phytohormone action > brassinosteroid > biosynthesis (13):
- Duzib187G0291
- Duzib147G1039
- Duzib211G0271
- Duzib251G0244
- Duzib192G0530
- Duzib147G0697
- Duzib128G1357
- Duzib235G0593
- Duzib138G0461
- Duzib187G1077
- Duzib133G1396
- Duzib264G1280
- Duzib264G0551

Phytohormone action > brassinosteroid > perception and signal transduction (52):
- Duzib041G0178
- Duzib041G0451
- Duzib052G0189
- Duzib068G0129
- Duzib084G0082
- Duzib093G0589
- Duzib093G1787
- Duzib093G2248
- Duzib106G0071
- Duzib114G0315
- Duzib116G0149
- Duzib116G0287
- Duzib116G0549
- Duzib128G0268
- Duzib128G1736
- Duzib132G0020
- Duzib132G0313
- Duzib132G0540
- Duzib132G1213
- Duzib133G0045
- Duzib138G0450
- Duzib138G0820
- Duzib147G0303
- Duzib147G0421
- Duzib147G1056
- Duzib147G1584
- Duzib150G1076
- Duzib150G1671
- Duzib160G0333
- Duzib160G0451
- Duzib168G0043
- Duzib168G1901
- Duzib170G0068
- Duzib170G0244
- Duzib177G1196
- Duzib187G1120
- Duzib187G1148
- Duzib192G0799
- Duzib192G1014
- Duzib205G0042
- Duzib211G0025
- Duzib211G0036
- Duzib213G0310
- Duzib213G0319
- Duzib235G0171
- Duzib235G1145
- Duzib248G0004
- Duzib251G0075
- Duzib264G0576
- Duzib264G0801
- Duzib268G0943
- Duzib268G1864

Phytohormone action > brassinosteroid > conjugation and degradation (4):
Duzib168G0341, Duzib248G0224, Duzib187G1799, Duzib168G1220
